Histophilus somni UOC-KLM-ATR-012
=================================

Carbohydrate-active enzymes of this genome, by CAZy family (locus or protein name [GenBank protein]).
Taxonomy ID: 731
Lineage: cellular organisms; Bacteria; Pseudomonadati; Pseudomonadota; Gammaproteobacteria; Pasteurellales; Pasteurellaceae; Histophilus
Glycoside Hydrolases (GH) in 13 proteins; GlycosylTransferases (GT) in 24 proteins; Carbohydrate Esterases (CE) in 2 proteins; Carbohydrate-Binding Modules (CBM) in 4 proteins

GH2 (1): FWK58_07000 (UidA) [QEH23734.1]
GH3 (2): FWK58_00535 [QEH22575.1]; FWK58_03390 (NagZ) [QEH23070.1]
GH23 (3): FWK58_05375 (MltF) [QEH23439.1]; FWK58_00160 (MltC) [QEH22505.1]; FWK58_06515 (fragment) [QEH23646.1]
GH24 (1): FWK58_07620 [QEH23833.1]
GH29 (1): FWK58_02225 [QEH22871.1]
GH77 (1): FWK58_04810 (MalQ) [QEH23336.1]
GH102 (1): FWK58_02595 (MltA) [QEH22935.1]
GHnc (1): FWK58_01195 (MltG) [QEH22688.1]
GT2 (3): FWK58_09050 [QEH24089.1]; FWK58_03065 (fragment) [QEH23007.1]; FWK58_03070 (fragment) [QEH23008.1]
GT2+GT2 (1): FWK58_08115 [QEH23923.1]
GT5 (1): FWK58_04790 (GlgA) [QEH23332.1]
GT8 (2): FWK58_03055 (fragment) [QEH23005.1]; FWK58_03060 (fragment) [QEH23006.1]
GT9 (2): FWK58_00475 (RfaC) [QEH22563.1]; FWK58_00470 (WaaF) [QEH22562.1]
GT19 (1): FWK58_07475 (LpxB) [QEH23807.1]
GT25 (3): FWK58_03080 [QEH23010.1]; FWK58_03075 [QEH23009.1]; FWK58_03085 [QEH23011.1]
GT28 (1): FWK58_01810 (MurG) [QEH22793.1]
GT30 (1): FWK58_00585 [QEH22585.1]
GT35 (1): FWK58_04785 [QEH23331.1]
GT51 (2): FWK58_03525 [QEH23094.1]; FWK58_04440 (MrcB) [QEH23265.1]
GT52 (1): FWK58_00345 [QEH22542.1]
GT100 (1): FWK58_05090 (fragment) [QEH24234.1]
GT119 (2): FWK58_01805 (FtsW) [QEH22792.1]; FWK58_07980 (RodA) [QEH23897.1]
GTnc (2): FWK58_05705 (fragment) [QEH23500.1]; FWK58_02825 [QEH22967.1]
CE9 (1): FWK58_05500 (NagA) [QEH23459.1]
CE11 (1): FWK58_01840 (LpxC) [QEH22799.1]
CBM48+GH13 (2): FWK58_04805 (GlgB) [QEH23335.1]; FWK58_04800 (GlgX) [QEH23334.1]
CBM50 (1): FWK58_01125 [QEH22674.1]
CBM50+CBM50 (1): FWK58_05785 [QEH23515.1]